DNA replication in Schaalia odontolytica

Class: Genetic information processing. Proteins placed by automatic annotation (unreviewed entries).

Member: ribonucleoside-diphosphate reductase (EC 1.17.4.1). Genes: APY09_03180 (A0A0V8RZ61), APY09_03315 (A0A0V8RZ74), nrdF2 (NCTC9935_00610, A0A2X0VCC5), nrdE2 (NCTC9935_00585, A0A2X0VMF4)
  a 2'-deoxyribonucleoside 5'-diphosphate + [thioredoxin]-disulfide + H2O = a ribonucleoside 5'-diphosphate + [thioredoxin]-dithiol [RHEA:23252]
